# Bmp15
Organism: Rattus norvegicus (translated from human by orthology)
Identifier: E9PTU9

Regulation collected from pathway and interaction resources:
- A0A8I5ZXN2 acts on Bmp15 [HPRD, PhosphoPoint; PMID 12419820]
- Signalling regulators without a cited paper, each inhibits Bmp15: A6HI02, A6JGB0, A6JGI2, Bmp3, Chrd, Grem1, Lefty2, Nbl1 [CellChatDB-cofactors]
- Binding partners, no direction known: Gdf9 [HINT, HPRD; PMID 12446716, 14970198]